Organism: Lactuca sativa
Source: MapMan bin assignment (PLAZA 5.0)

Genes assigned to this bin (2):
- Lsat_1_v5_gn_1_61700
- Lsat_1_v5_gn_0_7500

MapMan bin: Vesicle trafficking > endocytic trafficking > ESCRT-mediated sorting > VPS4-VTA1 ESCRT-disassembly complex > ATPase component VPS4/SKD1
Identifier: 22.4.1.4.1
Parent bin: Vesicle trafficking > endocytic trafficking > ESCRT-mediated sorting > VPS4-VTA1 ESCRT-disassembly complex
